S-adenosyl-L-methionine biosynthesis in Paenibacillus algicola

Class: Amino-acid biosynthesis. Proteins placed by automatic annotation (unreviewed entries).

Sub-pathway: S-adenosyl-L-methionine from L-methionine
Step 1 of 1: methionine adenosyltransferase (EC 2.5.1.6). Genes: metK (E6C60_3877, A0A4P8XP32)
  L-methionine + ATP + H2O = S-adenosyl-L-methionine + phosphate + diphosphate [RHEA:21080]
